A KEGG organism pathway
Organism: Sphingomonas cannabina (Prokaryotes > Bacteria > Alphaproteobacteria > Sphingomonas)
Projected from a reference pathway through KEGG orthologs, so not all of it need apply to this organism.

Reactions
- Digalactosylceramide => Galactosylceramide. Digalactosylceramide + H2O <=> Galactosylceramide + D-Galactose (R04019, EC 3.2.1.22). Catalysed by alpha-galactosidase: LZK98_16680, LZK98_08525.
- Lactosylceramide => Glucosylceramide. Lactosylceramide + H2O <=> Glucosylceramide + D-Galactose (R03355, EC 3.2.1.23). Catalysed by beta-galactosidase: LZK98_06760, LZK98_14690.
- Gangliotriaosylceramide-II3 sulfate => Lactosylceramide sulfate. Gangliotriaosylceramide-II3 sulfate + H2O <=> Lactosylceramide sulfate + N-Acetyl-D-galactosamine (R12963, EC 3.2.1.52). Catalysed by hexosaminidase: LZK98_14700.
- Globoside => alpha-D-Galactosyl-(1->4)-beta-D-galactosyl-(1->4)-beta-D-glucosyl-(1<->1)-ceramide. alpha-D-Galactosyl-(1->4)-beta-D-galactosyl-(1->4)-beta-D-glucosyl-(1<->1)-ceramide + N-Acetyl-D-galactosamine <=> Globoside + H2O (R04184, EC 3.2.1.52). Catalysed by hexosaminidase: LZK98_14700.
- alpha-D-Galactosyl-(1->4)-beta-D-galactosyl-(1->4)-beta-D-glucosyl-(1<->1)-ceramide => Lactosylceramide. alpha-D-Galactosyl-(1->4)-beta-D-galactosyl-(1->4)-beta-D-glucosyl-(1<->1)-ceramide + H2O <=> D-Galactose + Lactosylceramide (R03618, EC 3.2.1.22). Catalysed by alpha-galactosidase: LZK98_16680, LZK98_08525.
- N-Acetyl-D-galactosaminyl-(N-acetylneuraminyl)-D-galactosyl-D-glucosylceramide => GM3. N-Acetyl-D-galactosaminyl-(N-acetylneuraminyl)-D-galactosyl-D-glucosylceramide + H2O <=> GM3 + N-Acetyl-D-galactosamine (R04586, EC 3.2.1.52). Catalysed by hexosaminidase: LZK98_14700.
- GA2 => Lactosylceramide. GA2 + H2O <=> Lactosylceramide + N-Acetyl-D-galactosamine (R03492, EC 3.2.1.52). Catalysed by hexosaminidase: LZK98_14700.

Name of this pathway: Sphingolipid metabolism - Sphingomonas cannabina
KEGG pathway scab00600
Class: Metabolism > Lipid metabolism
